A KEGG organism pathway
Organism: Neurospora tetrasperma (Eukaryotes > Fungi > Ascomycetes > Sordariomycetes)
Derived from the reference map by orthology, which does not show that the pathway is active here.

[Genes]
  NEUTE1DRAFT_70443 (NEUTE1DRAFT70443): hypothetical protein [K01052; EC 3.1.1.13]
  NEUTE1DRAFT_57154 (NEUTE1DRAFT57154): hypothetical protein [K01054; EC 3.1.1.23]
  NEUTE1DRAFT_59057 (NEUTE1DRAFT59057): GTP cyclohydrolase I [K01495; EC 3.5.4.16]
  NEUTE1DRAFT_128600 (NEUTE1DRAFT128600): hypothetical protein [K01593; EC 4.1.1.28, 4.1.1.105]
  NEUTE1DRAFT_115704 (NEUTE1DRAFT115704): hypothetical protein [K03083; EC 2.7.11.26]
  NEUTE1DRAFT_117606 (NEUTE1DRAFT117606): heat shock protein 70 [K03283]
  NEUTE1DRAFT_132552 (NEUTE1DRAFT132552): hypothetical protein [K03283]
  NEUTE1DRAFT_56764 (NEUTE1DRAFT56764): hypothetical protein [K04079]
  NEUTE1DRAFT_117829 (NEUTE1DRAFT117829): MAP kinase [K04371; EC 2.7.11.24]
  NEUTE1DRAFT_117080 (NEUTE1DRAFT117080): hypothetical protein [K04536]
  NEUTE1DRAFT_62526 (NEUTE1DRAFT62526): guanine nucleotide-binding protein alpha subunit [K04630]
  NEUTE1DRAFT_80570 (NEUTE1DRAFT80570): guanine nucleotide-binding protein alpha-3 subunit [K04630]
  NEUTE1DRAFT_132812 (NEUTE1DRAFT132812): histone deacetylase RPD3 [K06067; EC 3.5.1.98]
  NEUTE1DRAFT_148627 (NEUTE1DRAFT148627): phosphatidylinositol 3-kinase tor2 [K07203; EC 2.7.11.1]
  NEUTE1DRAFT_124685 (NEUTE1DRAFT124685): beta tubulin [K07375]
  NEUTE1DRAFT_72118 (NEUTE1DRAFT72118): hypothetical protein [K15156]

The pathway described above: map04900 - Neurospora tetrasperma
KEGG pathway nte04900
